Thiamine diphosphate biosynthesis in Mesohalobacter halotolerans

Class: Cofactor biosynthesis. Proteins placed by automatic annotation (unreviewed entries).

Sub-pathway: thiamine diphosphate from thiamine phosphate
Step 1 of 1: thiamine-phosphate kinase (EC 2.7.4.16). Genes: thiL (FCN74_09315, A0A4U5TQH9)
  thiamine phosphate + ATP = thiamine diphosphate + ADP [RHEA:15913]
